Pathway: Glycolysis / Gluconeogenesis - Neogale vison (American mink)
KEGG pathway nvs00010
Organism: Neogale vison (American mink) (Eukaryotes > Animals > Mammals > Carnivora)
Projected from a reference pathway through KEGG orthologs, so not all of it need apply to this organism.
Class: Metabolism > Carbohydrate metabolism

Glycolysis is the process of converting glucose into pyruvate and generating small amounts of ATP (energy) and NADH (reducing power). It is a central pathway that produces important precursor metabolites: six-carbon compounds of glucose-6P and fructose-6P and three-carbon compounds of glycerone-P, glyceraldehyde-3P, glycerate-3P, phosphoenolpyruvate, and pyruvate. Acetyl-CoA, another important precursor metabolite, is produced by oxidative decarboxylation of pyruvate. When the enzyme genes of this pathway are examined in completely sequenced genomes, the reaction steps of three-carbon compounds from glycerone-P to pyruvate form a conserved core module, which is found in almost all organisms and which sometimes contains operon structures in bacterial genomes. Gluconeogenesis is a synthesis pathway of glucose from noncarbohydrate precursors. It is essentially a reversal of glycolysis with minor variations of alternative paths.

[Glycolysis (Embden-Meyerhof pathway), glucose => pyruvate (module M00001, complete in this genome)]
1) alpha-D-Glucose => alpha-D-Glucose 6-phosphate. ATP + alpha-D-Glucose <=> ADP + alpha-D-Glucose 6-phosphate (R01786, EC 2.7.1.1, 2.7.1.2). Catalysed by hexokinase: HK3 (122892422), HKDC1 (122900744), HK1 (122900745), HK2 (122915030); glucokinase: GCK (122905382). Alternatively: alpha-D-Glucose + ADP <=> alpha-D-Glucose 6-phosphate + AMP (R09085, EC 2.7.1.147). Catalysed by ADP-dependent glucokinase: ADPGK (122892962).
2) alpha-D-Glucose 6-phosphate <=> D-Fructose 6-phosphate (R13199, EC 5.3.1.9). Catalysed by glucose-6-phosphate isomerase: 122890937, GPI (122911524).
3) D-Fructose 6-phosphate => D-Fructose 1,6-bisphosphate. ATP + D-Fructose 6-phosphate <=> ADP + D-Fructose 1,6-bisphosphate (R00756, EC 2.7.1.11). Catalysed by 6-phosphofructokinase 1: PFKM (122891260), PFKP (122892586), PFKL (122908230).
4) D-Fructose 1,6-bisphosphate <=> Glycerone phosphate + D-Glyceraldehyde 3-phosphate (R01068, EC 4.1.2.13). Catalysed by fructose-bisphosphate aldolase, class I: ALDOA (122896184), ALDOC (122906412), ALDOB (122917399).
5) Glycerone phosphate <=> D-Glyceraldehyde 3-phosphate. D-Glyceraldehyde 3-phosphate <=> Glycerone phosphate (R01015, EC 5.3.1.1). Catalysed by triosephosphate isomerase (TIM): TPI1 (122891445).
6) D-Glyceraldehyde 3-phosphate <=> 3-Phospho-D-glyceroyl phosphate. D-Glyceraldehyde 3-phosphate + Orthophosphate + NAD+ <=> 3-Phospho-D-glyceroyl phosphate + NADH + H+ (R01061, EC 1.2.1.12). Catalysed by glyceraldehyde 3-phosphate dehydrogenase (phosphorylating): 122889479, GAPDH (122891631), 122897185, 122899795, 122904543, 122905340, 122906943, 122910148; glyceraldehyde-3-phosphate dehydrogenase (phosphorylating), spermatogenic: GAPDHS (122911555).
7) 3-Phospho-D-glyceroyl phosphate <=> 3-Phospho-D-glycerate. ATP + 3-Phospho-D-glycerate <=> ADP + 3-Phospho-D-glyceroyl phosphate (R01512, EC 2.7.2.3). Catalysed by phosphoglycerate kinase: PGK1 (122897687), PGK2 (122899658).
8) 3-Phospho-D-glycerate <=> 2-Phospho-D-glycerate. 2-Phospho-D-glycerate <=> 3-Phospho-D-glycerate (R01518, EC 5.4.2.11). Catalysed by 2,3-bisphosphoglycerate-dependent phosphoglycerate mutase: PGAM1 (122900978), PGAM2 (122904680); bisphosphoglycerate/phosphoglycerate mutase: BPGM (122905090).
9) 2-Phospho-D-glycerate <=> Phosphoenolpyruvate. 2-Phospho-D-glycerate <=> Phosphoenolpyruvate + H2O (R00658, EC 4.2.1.11). Catalysed by enolase 1/2/3: ENO2 (122891993), ENO1 (122899417), ENO3 (122906666); enolase 4: ENO4 (122901146).
10) Phosphoenolpyruvate => Pyruvate. ATP + Pyruvate <=> ADP + Phosphoenolpyruvate (R00200, EC 2.7.1.40). Catalysed by pyruvate kinase: PKM (122893862); pyruvate kinase isozymes R/L: PKLR (122918258).

[Gluconeogenesis, oxaloacetate => fructose-6P (module M00003, complete in this genome)]
1) Oxaloacetate => Phosphoenolpyruvate. GTP + Oxaloacetate <=> GDP + Phosphoenolpyruvate + CO2 (R00431, EC 4.1.1.32). Catalysed by phosphoenolpyruvate carboxykinase (GTP): PCK2 (122894205), PCK1 (122915943). Alternatively: ITP + Oxaloacetate <=> IDP + Phosphoenolpyruvate + CO2 (R00726, EC 4.1.1.32). Catalysed by phosphoenolpyruvate carboxykinase (GTP): PCK2, PCK1.
2) Phosphoenolpyruvate <=> 2-Phospho-D-glycerate. Reaction R00658 (ENO2, ENO1, ENO3, ENO4), as in step 9 of module M00001.
3) 2-Phospho-D-glycerate <=> 3-Phospho-D-glycerate. Reaction R01518 (PGAM1, PGAM2, BPGM), as in step 8 of module M00001.
4) 3-Phospho-D-glycerate <=> 3-Phospho-D-glyceroyl phosphate. Reaction R01512 (PGK1, PGK2), as in step 7 of module M00001.
5) 3-Phospho-D-glyceroyl phosphate <=> D-Glyceraldehyde 3-phosphate. Reaction R01061 (122889479, GAPDH, 122897185, 122899795, 122904543, 122905340, 122906943, 122910148, GAPDHS), as in step 6 of module M00001.
6) D-Glyceraldehyde 3-phosphate <=> Glycerone phosphate. Reaction R01015 (TPI1), as in step 5 of module M00001.
7) Glycerone phosphate + D-Glyceraldehyde 3-phosphate <=> D-Fructose 1,6-bisphosphate. Reaction R01068 (ALDOA, ALDOC, ALDOB), as in step 4 of module M00001.
8) D-Fructose 1,6-bisphosphate => D-Fructose 6-phosphate. D-Fructose 1,6-bisphosphate + H2O <=> D-Fructose 6-phosphate + Orthophosphate (R00762, EC 3.1.3.11). Catalysed by fructose-1,6-bisphosphatase I: FBP2 (122916957), FBP1 (122917635).

[Pyruvate oxidation, pyruvate => acetyl-CoA (module M00307, complete in this genome)]
1) Pyruvate + Thiamin diphosphate => 2-(alpha-Hydroxyethyl)thiamine diphosphate. Pyruvate + Thiamin diphosphate <=> 2-(alpha-Hydroxyethyl)thiamine diphosphate + CO2 (R00014, EC 1.2.4.1). Catalysed by pyruvate dehydrogenase E1 component subunit alpha: PDHA2 (122890476), PDHA1 (122897651); pyruvate dehydrogenase E1 component subunit beta: PDHB (122909312).
2) 2-(alpha-Hydroxyethyl)thiamine diphosphate + Enzyme N6-(lipoyl)lysine <=> [Dihydrolipoyllysine-residue acetyltransferase] S-acetyldihydrolipoyllysine + Thiamin diphosphate (R03270, EC 1.2.4.1). Catalysed by pyruvate dehydrogenase E1 component subunit alpha: PDHA2, PDHA1; pyruvate dehydrogenase E1 component subunit beta: PDHB.
3) [Dihydrolipoyllysine-residue acetyltransferase] S-acetyldihydrolipoyllysine <=> Acetyl-CoA + Enzyme N6-(dihydrolipoyl)lysine. Acetyl-CoA + Enzyme N6-(dihydrolipoyl)lysine <=> CoA + [Dihydrolipoyllysine-residue acetyltransferase] S-acetyldihydrolipoyllysine (R02569, EC 2.3.1.12). Catalysed by pyruvate dehydrogenase E2 component (dihydrolipoyllysine-residue acetyltransferase): DLAT (122912277).
  Alternative to steps 1-3: Pyruvate => Acetyl-CoA. Pyruvate + CoA + NAD+ <=> Acetyl-CoA + CO2 + NADH + H+ (R00209, EC 1.2.1.104). Catalysed by pyruvate dehydrogenase E1 component subunit alpha: PDHA2, PDHA1; pyruvate dehydrogenase E1 component subunit beta: PDHB; dihydrolipoyl dehydrogenase: DLD (122904696); pyruvate dehydrogenase E2 component (dihydrolipoyllysine-residue acetyltransferase): DLAT.
4) Enzyme N6-(dihydrolipoyl)lysine <=> Enzyme N6-(lipoyl)lysine. Enzyme N6-(dihydrolipoyl)lysine + NAD+ <=> Enzyme N6-(lipoyl)lysine + NADH + H+ (R07618, EC 1.8.1.4). Catalysed by dihydrolipoyl dehydrogenase: DLD.

[Further reactions]
  alpha-D-Glucose <=> beta-D-Glucose (R01602, EC 5.1.3.3). Catalysed by aldose 1-epimerase: GALM (122915143).
  beta-D-Glucose => beta-D-Glucose 6-phosphate. ATP + beta-D-Glucose <=> ADP + beta-D-Glucose 6-phosphate (R01600, EC 2.7.1.1, 2.7.1.2). Catalysed by hexokinase: HK3, HKDC1, HK1, HK2; glucokinase: GCK.
  beta-D-Glucose <=> beta-D-Glucose 6-phosphate. beta-D-Glucose + ADP <=> beta-D-Glucose 6-phosphate + AMP (R09086, EC 2.7.1.147). Catalysed by ADP-dependent glucokinase: ADPGK.
  alpha-D-Glucose 6-phosphate => alpha-D-Glucose. alpha-D-Glucose 6-phosphate + H2O <=> alpha-D-Glucose + Orthophosphate (R01788, EC 3.1.3.9). Catalysed by glucose-6-phosphatase: G6PC2 (122901830), G6PC3 (122906150), G6PC1 (122906169).
  alpha-D-Glucose 6-phosphate <=> beta-D-Glucose 6-phosphate (R02739, EC 5.3.1.9). Catalysed by glucose-6-phosphate isomerase: 122890937, GPI.
  alpha-D-Glucose 6-phosphate <=> beta-D-Fructose 6-phosphate (R02740, EC 5.3.1.9). Catalysed by glucose-6-phosphate isomerase: 122890937, GPI.
  3-Phospho-D-glyceroyl phosphate <=> 2,3-Bisphospho-D-glycerate (R01662, EC 5.4.2.4). Catalysed by bisphosphoglycerate/phosphoglycerate mutase: BPGM.
  2,3-Bisphospho-D-glycerate <=> 3-Phospho-D-glycerate. 2,3-Bisphospho-D-glycerate + Protein histidine <=> 3-Phospho-D-glycerate + Protein N(tau)-phospho-L-histidine (R01516, EC 5.4.2.11). Catalysed by bisphosphoglycerate/phosphoglycerate mutase: BPGM.
  2,3-Bisphospho-D-glycerate => 2-Phospho-D-glycerate. 2,3-Bisphospho-D-glycerate + H2O <=> 2-Phospho-D-glycerate + Orthophosphate (R09532, EC 3.1.3.80). Catalysed by multiple inositol-polyphosphate phosphatase / 2,3-bisphosphoglycerate 3-phosphatase: MINPP1 (122900672).
  Acetate => Acetyl-CoA. ATP + Acetate + CoA <=> AMP + Diphosphate + Acetyl-CoA (R00235, EC 6.2.1.1). Catalysed by acetyl-CoA synthetase: ACSS2 (122916136), ACSS1 (122916330).
  Acetaldehyde <=> Acetate. Acetaldehyde + NAD+ + H2O <=> Acetate + NADH + H+ (R00710, EC 1.2.1.3). Catalysed by aldehyde dehydrogenase (NAD+): ALDH2 (122903423), ALDH3A2 (122906882), ALDH16A1 (122911824), ALDH1B1 (122917439); aldehyde dehydrogenase family 9 member A1: ALDH9A1 (122918401); aldehyde dehydrogenase family 7 member A1: ALDH7A1 (122916525).
  Acetaldehyde <=> Acetate. Acetaldehyde + NADP+ + H2O <=> Acetate + NADPH + H+ (R00711, EC 1.2.1.5). Catalysed by aldehyde dehydrogenase (NAD(P)+): ALDH3A1 (122907808), 122913198, 122914572.
  (S)-Lactate <=> Pyruvate. (S)-Lactate + NAD+ <=> Pyruvate + NADH + H+ (R00703, EC 1.1.1.27). Catalysed by L-lactate dehydrogenase: LDHB (122892612), 122900327, 122902968, 122904467, 122904895, 122909200, LDHA (122912766), 122914286, 122918498.
  Ethanol <=> Acetaldehyde. Ethanol + NADP+ <=> Acetaldehyde + NADPH + H+ (R00746, EC 1.1.1.2). Catalysed by alcohol dehydrogenase (NADP+): AKR1A1 (122899906).
  Ethanol <=> Acetaldehyde. Ethanol + NAD+ <=> Acetaldehyde + NADH + H+ (R00754, EC 1.1.1.1). Catalysed by S-(hydroxymethyl)glutathione dehydrogenase / alcohol dehydrogenase: 122889357; alcohol dehydrogenase 1/7: 122890452; alcohol dehydrogenase 6: 122890457; alcohol dehydrogenase 4: ADH4 (122889356).
  D-Glucose 1-phosphate <=> alpha-D-Glucose 6-phosphate (R00959, EC 5.4.2.2). Catalysed by phosphoglucomutase: PGM1 (122900045); phosphoglucomutase / phosphopentomutase: PGM2 (122889521).

[Compounds on the reference map, across all species]
Pyruvate; Acetyl-CoA; D-Glucose; Acetate; Oxaloacetate; Thiamin diphosphate; Phosphoenolpyruvate; Acetaldehyde; D-Fructose 6-phosphate; D-Glucose 1-phosphate; Glycerone phosphate; D-Glyceraldehyde 3-phosphate; (S)-Lactate; 3-Phospho-D-glycerate; beta-D-Glucose; 3-Phospho-D-glyceroyl phosphate; alpha-D-Glucose; D-Fructose 1,6-bisphosphate; Ethanol; 2-Phospho-D-glycerate; alpha-D-Glucose 6-phosphate; 2,3-Bisphospho-D-glycerate; beta-D-Glucose 6-phosphate; Salicin; 2-(alpha-Hydroxyethyl)thiamine diphosphate; Arbutin; Arbutin 6-phosphate; Salicin 6-phosphate; Enzyme N6-(lipoyl)lysine; Enzyme N6-(dihydrolipoyl)lysine; [Dihydrolipoyllysine-residue acetyltransferase] S-acetyldihydrolipoyllysine

[Modules complete in this genome]
  Glycolysis, core module involving three-carbon compounds (M00002)
  Gluconeogenesis, oxaloacetate => fructose-6P (M00003)
  Glycolysis (Embden-Meyerhof pathway), glucose => pyruvate (M00001)
  Pyruvate oxidation, pyruvate => acetyl-CoA (M00307)

[Related pathways]
  Citrate cycle (TCA cycle); Pentose phosphate pathway; Starch and sucrose metabolism; Pyruvate metabolism; Propanoate metabolism
